A KEGG organism pathway
Organism: Pseudorhizobium flavum (Prokaryotes > Bacteria > Alphaproteobacteria > Pseudorhizobium)
Projected from a reference pathway through KEGG orthologs, so not all of it need apply to this organism.
Only part of this genome's gene assignments is listed here.

## Genes
- groL (RFYW14_00711): chaperonin GroEL [K04077; EC 5.6.1.7]
- RFYW14_02283: chaperonin GroEL [K04077; EC 5.6.1.7]
- RFYW14_03320: gamma-glutamylcyclotransferase [K07232; EC 4.3.2.7]

The pathway described above: Integrated stress response (ISR) signaling pathway - Pseudorhizobium flavum
KEGG pathway rfv04156
Class: Cellular Processes > Cell growth and death
